sulfur oxidation I (aerobic) in Paragemmobacter aquarius
Subsystem of Gemmobacter-aquarius (paromita98/RECONSTRUCTION-OF-GENOME-SCALE-METABOLIC-MODEL), a genome-scale metabolic model of Paragemmobacter aquarius. It holds 3 reactions.

1. Sulfur:oxygen oxidoreductase, EC 1.13.11.18
   H2O + O2 + S => H+ + Sulfite  (cytosol)

2. S-sulfanylglutathione:oxygen oxidoreductase, EC 1.13.11.18
   H2O + O2 + S-Sulfanylglutathione => 2 H+ + GSH + Sulfite  (cytosol)

3. R08677, EC 1.13.11.18
   H+ + GSH + S <=> S-Sulfanylglutathione  (cytosol)